Tetrahydrofolate biosynthesis II

Organism: Beta vulgaris
Source: Plant Reactome R-BVU-1119523; GO: tetrahydrofolate biosynthetic process (GO:0046654)

Inferred computationally, by protein orthology, from the curated rice pathway; names of forms and residue numbers follow that pathway's proteins.

Parent pathway: Cofactor biosyntheses

Steps, following the curated links (steps without a link are placed after those that make their inputs):

Reaction 1: dihydroneopterin aldolase
Equation: dihydroneopterin → glycolaldehyde + 6-hydroxymethyl-dihydropterin
Compartment: cytosol
Catalysed by: LOC104899878, dihydroneopterin aldolase activity (EC 4.1.2.25)
Where:
  dihydroneopterin = 7,8-dihydroneopterin
Next: step 2

Reaction 2: 2-amino-4-hydroxy-6-hydroxymethyldihydropteridine pyrophosphokinase
Equation: 6-hydroxymethyl-dihydropterin + ATP → 2-amino-4-hydroxy-6-hydroxymethyl-7,8-dihydropteridine diphosphate + AMP
Compartment: cytosol
Catalysed by: LOC104895769, 2-amino-4-hydroxy-6-hydroxymethyldihydropteridine diphosphokinase activity (EC 2.7.6.3)
Where:
  2-amino-4-hydroxy-6-hydroxymethyl-7,8-dihydropteridine diphosphate = (2-amino-4-hydroxy-7,8-dihydropteridin-6-yl)methyl trihydrogen diphosphate
Next: step 3

Reaction 3: Dihydropteroate synthase
Equation: ABENZ + 2-amino-4-hydroxy-6-hydroxymethyl-7,8-dihydropteridine diphosphate → 7,8-dihydropteroate + PPi
Compartment: cytosol
Catalysed by: dihydropteroate synthase, dihydropteroate synthase activity (EC 2.5.1.15)
Where:
  ABENZ = 4-aminobenzoic acid
  7,8-dihydropteroate = 7,8-dihydropteroic acid
  dihydropteroate synthase = any of LOC104895769, Homologues of vacuolar protein-sorting protein bro1 (LOC_OS10G35250.1)
  Homologues of vacuolar protein-sorting protein bro1 (LOC_OS10G35250.1) = any of LOC104896626, BVRB_4g079130

Reaction 4: dihydrofolate reductase
Equation: DHF + NADPH + H+ → NADP+ + THF
Compartment: cytosol
Catalysed by: LOC104904324, dihydrofolate reductase activity (EC 1.5.1.3)
Where:
  DHF = dihydrofolate(2-)
  THF = (6S)-5,6,7,8-tetrahydrofolate(2-)
Next: step 6, step 5
Leads on, in another pathway, to: Glycine hydroxymethyltransferase (in Glycine biosynthesis I); Glycine hydroxymethyltransferase II (in Folate polyglutamylation I)

Reaction 5: tetrahydrofolate synthase
Equation: ATP + L-Glu + THF → ADP + Pi + THF-L-glutamate
Compartment: cytosol
Catalysed by: tetrahydrofolate synthase, tetrahydrofolylpolyglutamate synthase activity (EC 6.3.2.17)
Where:
  L-Glu = L-glutamate(1-)
  THF-L-glutamate = 5,6,7,8-tetrahydrofolyl-L-glutamic acid
  tetrahydrofolate synthase = any of LOC104904867, LOC104895871

Reaction 6: folylpolyglutamate synthetase
Equation: ATP + a tetrahydrofolate polyglutamate + L-Glu → ADP + Pi + a tetrahydrofolate polyglutamate
Compartment: cytosol
Catalysed by: tetrahydrofolate synthase, tetrahydrofolylpolyglutamate synthase activity (EC 6.3.2.17)
Follows, from another pathway: Glycine hydroxymethyltransferase (in Glycine biosynthesis I)

Reaction 7: an N10-formyl-tetrahydrofolate+ADP+phosphate->a tetrahydrofolate polyglutamate+ATP+formate
Equation: an N10-formyl-tetrahydrofolate + ADP + Pi → a tetrahydrofolate polyglutamate + ATP + HCOOH
Compartment: cytosol
Catalysed by: LOC104889889
Where:
  HCOOH = formate

Members (8): BVRB_4g079130, LOC104889889, LOC104895769, LOC104895871, LOC104896626, LOC104899878, LOC104904324, LOC104904867